Organism: Ancylobacter pratisalsi DSM 102029, genome GCF_010669125.1 (Alphaproteobacteria); 5 of 8 orthologous groups of one pathway present.

- UbiE, Ubiquinone/menaquinone biosynthesis C-methylase UbiE/MenG (COG2226): G3A50_RS01780 (WP_163073558.1, 332 aa), G3A50_RS02530 (WP_163073789.1, 239 aa), G3A50_RS03075 (WP_163073889.1, 227 aa), G3A50_RS05635 (WP_163074344.1, 293 aa), G3A50_RS06175 (WP_163074440.1, 368 aa), G3A50_RS08700 (WP_163074866.1, 260 aa), G3A50_RS10340 (WP_163075212.1, 244 aa), G3A50_RS10345 (WP_246252427.1, 210 aa), G3A50_RS12630 (WP_163075604.1, 253 aa), G3A50_RS16710 (WP_163076311.1, 293 aa), G3A50_RS21955 (WP_126281268.1, 226 aa)
- CypX, Cytochrome P450 (COG2124; EC 1.14.14.46): G3A50_RS05185 (WP_163074264.1, 413 aa)
  a C2-C8-saturated long-chain fatty acyl-[ACP] + 2 reduced [flavodoxin] + 3 O2 = 6-carboxyhexanoyl-[ACP] + a fatty aldehyde + 2 oxidized [flavodoxin] + 3 H2O + 3 H(+)
- BioF, 7-keto-8-aminopelargonate synthetase (COG0156; EC 2.3.1.47): G3A50_RS12815 (WP_163075639.1, 408 aa)
  6-carboxyhexanoyl-[ACP] + L-alanine + H(+) = (8S)-8-amino-7-oxononanoate + holo-[ACP] + CO2
- BioA, Adenosylmethionine-8-amino-7-oxononanoate aminotransferase (COG0161; EC 2.6.1.62): G3A50_RS04155 (WP_163074080.1, 460 aa), G3A50_RS04990 (WP_163074230.1, 467 aa), G3A50_RS08585 (WP_163074847.1, 460 aa), G3A50_RS12305 (WP_163075545.1, 449 aa)
  (8S)-8-amino-7-oxononanoate + S-adenosyl-L-methionine = S-adenosyl-4-methylsulfanyl-2-oxobutanoate + (7R,8S)-7,8-diammoniononanoate
- BirA2, Biotin-protein ligase (COG0340; EC 6.3.4.15): G3A50_RS19600 (WP_281355860.1, 253 aa)
  biotin + L-lysyl-[protein] + ATP = N(6)-biotinyl-L-lysyl-[protein] + AMP + diphosphate + H(+)
Not found in this genome: BioW (COG1424), BioD (COG0132), BioB (COG0502)

Pathway or system: Biotin biosynthesis.
